glycogen biosynthesis III (from alpha-maltose 1-phosphate) in Desmarestia herbacea
Subsystem of 16bestgem Desmarestia herbacea MALE, a genome-scale metabolic model of Desmarestia herbacea. It holds 4 reactions and 21 genes.

reaction | equation | compartment | EC | gene rule | PMID
alpha-D-Glucose 1-phosphate 1,6-phosphomutase | α-D-glucopyranose 1-phosphate ⇌ D-glucopyranose 6-phosphate | cytosol | - | (D_herbacea_M_contig55_12660_1) or (D_herbacea_M_contig18_4218_1) or (D_herbacea_M_contig59_13141_1) or (D_herbacea_M_contig51_12095_1) or (D_herbacea_M_contig835_15271_1 and D_herbacea_M_contig102_455_1 and D_herbacea_M_contig503_12017_1) or (D_herbacea_M_contig587_13063_1) | -
RXN-761 | ADP-α-D-glucose + D-glucopyranose 6-phosphate → α,α-trehalose 6-phosphate + ADP + H+ | cytosol | - | (D_herbacea_M_contig51_12133_1) or (D_herbacea_M_contig520_12268_1) or (D_herbacea_M_contig150_2939_1) or (D_herbacea_M_contig320_8646_1) or (D_herbacea_M_contig298_7948_1) | -
Trehalose-6-phosphate phosphohydrolase | α,α-trehalose 6-phosphate + H2O → α,α-trehalose + phosphate | cytosol | - | (D_herbacea_M_contig51_12133_1) or (D_herbacea_M_contig11_853_1) or (D_herbacea_M_contig520_12268_1) or (D_herbacea_M_contig93_15899_1) or (D_herbacea_M_contig85_15391_1) or (D_herbacea_M_contig267_7222_1) or (D_herbacea_M_contig298_7948_1) or (D_herbacea_M_contig150_2939_1) or (D_herbacea_M_contig320_8646_1) or (D_herbacea_M_contig85_15393_1) or (D_herbacea_M_contig85_15392_1) or (D_herbacea_M_contig666_13874_1) | -
RXN-18777 | a (1→4)-α-D-glucan → a GlgE-glycogen | cytosol | - | D_herbacea_M_contig59_13081_1 | -

Genes: D_herbacea_M_contig55_12660_1, D_herbacea_M_contig18_4218_1, D_herbacea_M_contig59_13141_1, D_herbacea_M_contig51_12095_1, D_herbacea_M_contig835_15271_1, D_herbacea_M_contig102_455_1, D_herbacea_M_contig503_12017_1, D_herbacea_M_contig587_13063_1, D_herbacea_M_contig59_13081_1, D_herbacea_M_contig51_12133_1, D_herbacea_M_contig520_12268_1, D_herbacea_M_contig150_2939_1, D_herbacea_M_contig320_8646_1, D_herbacea_M_contig298_7948_1, D_herbacea_M_contig11_853_1, D_herbacea_M_contig93_15899_1, D_herbacea_M_contig85_15391_1, D_herbacea_M_contig267_7222_1, D_herbacea_M_contig85_15393_1, D_herbacea_M_contig85_15392_1, D_herbacea_M_contig666_13874_1